Glycolysis in Ureibacillus sinduriensis BLB-1 = JCM 15800

Class: Carbohydrate degradation. Proteins placed by automatic annotation (unreviewed entries).

Sub-pathway: D-glyceraldehyde 3-phosphate and glycerone phosphate from D-glucose
Step 2 of 4: glucose-6-phosphate isomerase (EC 5.3.1.9). Genes: pgi (CD33_18445, A0A0A3HNL9)
  alpha-D-glucose 6-phosphate = beta-D-fructose 6-phosphate [RHEA:11816]
Step 3 of 4: 6-phosphofructokinase (EC 2.7.1.11). Genes: pfkA (CD33_04925, A0A0A3I2D6)
  beta-D-fructose 6-phosphate + ATP = beta-D-fructose 1,6-bisphosphate + ADP + H(+) [RHEA:16109]

Sub-pathway: D-glyceraldehyde 3-phosphate from glycerone phosphate
Step 1 of 1: triose-phosphate isomerase (EC 5.3.1.1). Genes: tpiA (CD33_10025, A0A0A3HXA1)
  D-glyceraldehyde 3-phosphate = dihydroxyacetone phosphate [RHEA:18585]

Sub-pathway: pyruvate from D-glyceraldehyde 3-phosphate
Step 2 of 5: phosphoglycerate kinase (EC 2.7.2.3). Genes: pgk (CD33_10020, A0A0A3HTT8)
  (2R)-3-phosphoglycerate + ATP = (2R)-3-phospho-glyceroyl phosphate + ADP [RHEA:14801]
Step 3 of 5: phosphoglycerate mutase (2,3-diphosphoglycerate-dependent) (EC 5.4.2.11); phosphoglycerate mutase (2,3-diphosphoglycerate-independent) (EC 5.4.2.12). Genes: gpmI (CD33_10030, A0A0A3HTE9)
  (2R)-2-phosphoglycerate = (2R)-3-phosphoglycerate [RHEA:15901]
Step 4 of 5: phosphopyruvate hydratase (EC 4.2.1.11). Genes: eno (CD33_10035, A0A0A3ILX3)
  (2R)-2-phosphoglycerate = phosphoenolpyruvate + H2O [RHEA:10164]
Step 5 of 5: pyruvate kinase (EC 2.7.1.40). Genes: CD33_04930 (A0A0A3HWK7)
  pyruvate + ATP = phosphoenolpyruvate + ADP + H(+) [RHEA:18157]
